Organism: Triticum turgidum
Source: MapMan bin assignment (PLAZA 5.0)

Genes assigned to this bin (2):
- TRITD3Av1G192950
- TRITD3Bv1G175420

MapMan bin: Cellular respiration > oxidative phosphorylation > NADH dehydrogenase complex > non-core modules > alpha subcomplex > component NDUFA7
Identifier: 2.4.1.4.1.6
Parent bin: Cellular respiration > oxidative phosphorylation > NADH dehydrogenase complex > non-core modules > alpha subcomplex
